Organism: Ketogulonicigenium vulgare Y25, genome GCF_000164885.1 (Alphaproteobacteria); 31 of 67 orthologous groups of one pathway present.

- DusA, tRNA-dihydrouridine synthase (COG0042; EC 1.3.1.91): EIO_RS06385 (WP_236953151.1, 330 aa), EIO_RS08360 (WP_013384482.1, 329 aa)
  (1) 5,6-dihydrouridine(20) in tRNA + NADP(+) = uridine(20) in tRNA + NADPH + H(+). (2) 5,6-dihydrouridine(20) in tRNA + NAD(+) = uridine(20) in tRNA + NADH + H(+)
- MiaA, tRNA A37 N6-isopentenylltransferase MiaA (COG0324; EC 2.5.1.75): EIO_RS05310 (WP_013383886.1, 301 aa)
  adenosine(37) in tRNA + dimethylallyl diphosphate = N(6)-dimethylallyladenosine(37) in tRNA + diphosphate
- MiaB, tRNA A37 methylthiotransferase MiaB (COG0621; EC 2.8.4.3): EIO_RS01150 (WP_044008101.1, 456 aa), EIO_RS01525 (WP_013383138.1, 422 aa), EIO_RS03635 (WP_013383549.1, 440 aa)
  N(6)-dimethylallyladenosine(37) in tRNA + (sulfur carrier)-SH + AH2 + 2 S-adenosyl-L-methionine = 2-methylsulfanyl-N(6)-dimethylallyladenosine(37) in tRNA + (sulfur carrier)-H + 5'-deoxyadenosine + L-methionine + A + S-adenosyl-L-homocysteine + 2 H(+)
- TsaB, tRNA A37 threonylcarbamoyladenosine modification protein TsaB (COG1214): EIO_RS04230 (WP_013383662.1, 190 aa)
- TsaC, tRNA A37 threonylcarbamoyladenosine synthetase subunit TsaC/SUA5/YrdC (COG0009; EC 2.7.7.87): EIO_RS02810 (WP_013383387.1, 321 aa)
  L-threonine + hydrogencarbonate + ATP = L-threonylcarbamoyladenylate + diphosphate + H2O
- TsaD, tRNA A37 threonylcarbamoyltransferase TsaD (COG0533; EC 2.3.1.234): EIO_RS13230 (WP_013385404.1, 364 aa)
  L-threonylcarbamoyladenylate + adenosine(37) in tRNA = N(6)-L-threonylcarbamoyladenosine(37) in tRNA + AMP + H(+)
- TsaE, tRNA A37 threonylcarbamoyladenosine biosynthesis protein TsaE (COG0802): EIO_RS13675 (WP_013385491.1, 150 aa)
- TrmB, tRNA G46 N7-methylase TrmB (COG0220; EC 2.1.1.33): EIO_RS04950 (WP_013383813.1, 240 aa)
  guanosine(46) in tRNA + S-adenosyl-L-methionine = N(7)-methylguanosine(46) in tRNA + S-adenosyl-L-homocysteine
- TrmD, tRNA G37 N-methylase TrmD (COG0336; EC 2.1.1.228): EIO_RS00410 (WP_013382927.1, 280 aa)
  guanosine(37) in tRNA + S-adenosyl-L-methionine = N(1)-methylguanosine(37) in tRNA + S-adenosyl-L-homocysteine + H(+)
- MnmA, tRNA U34 2-thiouridine synthase MnmA/TrmU, contains the PP-loop ATPase domain (COG0482; EC 2.8.1.13): EIO_RS07615 (WP_013384335.1, 379 aa)
  S-sulfanyl-L-cysteinyl-[protein] + uridine(34) in tRNA + AH2 + ATP = 2-thiouridine(34) in tRNA + L-cysteinyl-[protein] + A + AMP + diphosphate + H(+)
- MnmC, tRNA U34 5-methylaminomethyl-2-thiouridine-forming methyltransferase MnmC (COG4121; EC 2.1.1.61): EIO_RS01755 (WP_013383183.1, 224 aa)
  5-aminomethyl-2-thiouridine(34) in tRNA + S-adenosyl-L-methionine = 5-methylaminomethyl-2-thiouridine(34) in tRNA + S-adenosyl-L-homocysteine + H(+)
- MnmE, tRNA U34 5-carboxymethylaminomethyl modifying GTPase MnmE/TrmE (COG0486): EIO_RS13585 (WP_013385475.1, 425 aa)
- MnmG, tRNA U34 5-carboxymethylaminomethyl modifying enzyme MnmG/GidA (COG0445): EIO_RS13580 (WP_013385474.1, 623 aa)
- PcnB, tRNA nucleotidyltransferase/poly(A) polymerase (COG0617; EC 2.7.7.72): EIO_RS13485 (WP_013385455.1, 373 aa)
  a tRNA precursor + 2 CTP + ATP = a tRNA with a 3' CCA end + 3 diphosphate
- QueG, Epoxyqueuosine reductase QueG (queuosine biosynthesis) (COG1600; EC 1.17.99.6): EIO_RS10185 (WP_013384813.1, 338 aa)
  epoxyqueuosine(34) in tRNA + AH2 = queuosine(34) in tRNA + A + H2O
- SpoU, tRNA G18 (ribose-2'-O)-methylase SpoU (COG0566; EC 2.1.1.34): EIO_RS11525 (WP_013385075.1, 262 aa)
  guanosine(18) in tRNA + S-adenosyl-L-methionine = 2'-O-methylguanosine(18) in tRNA + S-adenosyl-L-homocysteine + H(+)
- TadA, tRNA(Arg) A34 adenosine deaminase TadA (COG0590; EC 3.5.4.33): EIO_RS10510 (WP_013384877.1, 150 aa)
  adenosine(34) in tRNA + H2O + H(+) = inosine(34) in tRNA + NH4(+)
- RluF, tRNA(Tyr)-35 pseudouridylate synthase RluF (COG1187): EIO_RS10515 (WP_013384878.1, 649 aa)
- Tgt, Queuine/archaeosine tRNA-ribosyltransferase (COG0343; EC 2.4.2.29): EIO_RS06890 (WP_013384191.1, 376 aa)
  7-aminomethyl-7-carbaguanine + guanosine(34) in tRNA = 7-aminomethyl-7-carbaguanosine(34) in tRNA + guanine
- TilS, tRNA(Ile)-lysidine synthase TilS/MesJ or tRNA-C32 2-thiocytidine synthase TtcA (COG0037; EC 6.3.4.19;EC 2.8.1.-): EIO_RS10565 (WP_013384888.1, 407 aa), EIO_RS12585 (WP_013385279.1, 291 aa)
  cytidine(34) in tRNA(Ile2) + L-lysine + ATP = lysidine(34) in tRNA(Ile2) + AMP + diphosphate + H(+)
- Trm4, tRNA-C34 or C48 C5-methylase Trm4/Trm9 (COG0144; EC:2.1.1.229;EC 2.1.1.-): EIO_RS06350 (WP_013384083.1, 390 aa), EIO_RS11740 (WP_013385115.1, 417 aa)
  5-(carboxymethyl)uridine(34) in tRNA + S-adenosyl-L-methionine = 5-(2-methoxy-2-oxoethyl)uridine(34) in tRNA + S-adenosyl-L-homocysteine
- Trm7, tRNA-C32/G34 (ribose-2'-O)-methylase Trm7 (COG0293; EC 2.1.1.205): EIO_RS08395 (WP_013384488.1, 249 aa)
  cytidine(32)/guanosine(34) in tRNA + 2 S-adenosyl-L-methionine = 2'-O-methylcytidine(32)/2'-O-methylguanosine(34) in tRNA + 2 S-adenosyl-L-homocysteine + 2 H(+)
- TrmA, tRNA/tmRNA/rRNA uracil-C5-methylase, TrmA/RlmC/RlmD family (COG2265; EC 2.1.1.35;EC 2.1.1.189;EC 2.1.1.190): EIO_RS13480 (WP_013385454.1, 399 aa)
  uridine(54) in tRNA + S-adenosyl-L-methionine = 5-methyluridine(54) in tRNA + S-adenosyl-L-homocysteine + H(+); uridine(747) in 23S rRNA + S-adenosyl-L-methionine = 5-methyluridine(747) in 23S rRNA + S-adenosyl-L-homocysteine + H(+); uridine(1939) in 23S rRNA + S-adenosyl-L-methionine = 5-methyluridine(1939) in 23S rRNA + S-adenosyl-L-homocysteine + H(+)
- TrmFO, Folate-dependent tRNA-U54 methylase TrmFO/GidA (COG1206; EC 2.1.1.74): EIO_RS07570 (WP_013384328.1, 445 aa)
  (1) uridine(54) in tRNA + (6R)-5,10-methylene-5,6,7,8-tetrahydrofolate + NADH + H(+) = 5-methyluridine(54) in tRNA + (6S)-5,6,7,8-tetrahydrofolate + NAD(+). (2) uridine(54) in tRNA + (6R)-5,10-methylene-5,6,7,8-tetrahydrofolate + NADPH + H(+) = 5-methyluridine(54) in tRNA + (6S)-5,6,7,8-tetrahydrofolate + NADP(+)
- TrmJ, tRNA-C32,U32 (ribose-2'-O)-methylase TrmJ or a related methyltransferase (COG0565; EC 2.1.1.200): EIO_RS08305 (WP_013384471.1, 245 aa)
  (1) cytidine(32) in tRNA + S-adenosyl-L-methionine = 2'-O-methylcytidine(32) in tRNA + S-adenosyl-L-homocysteine + H(+). (2) uridine(32) in tRNA + S-adenosyl-L-methionine = 2'-O-methyluridine(32) in tRNA + S-adenosyl-L-homocysteine + H(+)
- Dcm, tRNA-C38 C5-methylase DNMT2/TRDMT1 (COG0270; EC 2.1.1.204): EIO_RS03400 (WP_193365322.1, 511 aa), EIO_RS03465 (WP_013383518.1, 437 aa)
  cytidine(38) in tRNA + S-adenosyl-L-methionine = 5-methylcytidine(38) in tRNA + S-adenosyl-L-homocysteine + H(+)
- TapT, tRNA-U47 aminocarboxypropyltransferase TapT (COG1187; EC:2.5.1.25): EIO_RS10515 (WP_013384878.1, 649 aa)
  a uridine in tRNA + S-adenosyl-L-methionine = a 3-[(3S)-3-amino-3-carboxypropyl]uridine in tRNA + S-methyl-5'-thioadenosine + H(+)
- TrmN6, tRNA1(Val) A37 N6-methylase TrmN6 (COG4123; EC 2.1.1.223): EIO_RS02760 (WP_013383377.1, 255 aa)
  adenosine(37) in tRNA1(Val) + S-adenosyl-L-methionine = N(6)-methyladenosine(37) in tRNA1(Val) + S-adenosyl-L-homocysteine + H(+)
- Trm14, tRNA-G6 N2-methylase Trm14 (COG0116; EC 2.1.1.256): EIO_RS10210 (WP_013384817.1, 366 aa)
  guanosine(6) in tRNA + S-adenosyl-L-methionine = N(2)-methylguanosine(6) in tRNA + S-adenosyl-L-homocysteine + H(+)
- TruA, tRNA-U38,U39,U40 pseudouridine synthase TruA (COG0101; EC 5.4.99.12): EIO_RS08690 (WP_013384546.1, 255 aa)
  uridine(38/39/40) in tRNA = pseudouridine(38/39/40) in tRNA
- TruB, tRNA-U55 pseudouridine synthase TruB (COG0130; EC 5.4.99.25): EIO_RS14035 (WP_013385564.1, 303 aa)
  uridine(55) in tRNA = pseudouridine(55) in tRNA
Not found in this genome: MiaE (COG4445), TcdA (COG1179), Bud32 (COG3642), Pcc1 (COG2892), Trm11 (COG1041), QueA (COG0809), QueC (COG0603), QueD (COG0720), QueE (COG0602), QueFC (COG0780), CCA1 (COG1746), Cgi121 (COG1617), Gcd14 (COG2519), Pus10 (COG1258), SEN2 (COG1676), SelU (COG2603), Tan1 (COG1818), Thg1 (COG4021), TiaS (COG1571), TmcA (COG1444), TmcAL (COG1323), Trl1 (COG5324), Trm5 (COG2520), CmoB (COG0500), CmoM (COG2227), TrmK (COG2384), TrmL (COG0219), TrmO (COG1720), TrmR (COG4122), TrmY (COG1901), Trm1 (COG1867), Trm10 (COG2419), TruD (COG0585), Tyw1 (COG0731), Tyw3 (COG1590),  (COG2117)

Pathway or system: tRNA modification.
